Organism: Acidocella aminolytica 101 = DSM 11237. Proteins placed by automatic annotation (unreviewed entries).

Sub-pathway: GMP from XMP (L-Gln route)
Step 1 of 1: GMP synthase (glutamine-hydrolyzing) (EC 6.3.5.2). Genes: guaA (Aam_005_009, A0A0D6PA53)
  XMP + L-glutamine + ATP + H2O = GMP + L-glutamate + AMP + diphosphate + 2 H(+) [RHEA:11680]

Pathway: GMP biosynthesis (purine metabolism) in Acidocella aminolytica 101 = DSM 11237.
